One subsystem of 16bestgem Fragilariopsis cylindrus, a genome-scale metabolic model of Fragilariopsis cylindrus: 4 reactions and 44 genes.

- a ubiquinol [cytosol] + 2 an oxidized c-type cytochrome [extracellular] => 2 H+ [extracellular] + a ubiquinone [cytosol] + 2 a reduced c-type cytochrome [extracellular]. 1.10.2.2-RXN, encoded by (FRACYDRAFT_259539) or (FRACYDRAFT_271239) or (FRACYDRAFT_192057) or (FRACYDRAFT_173137) or (FRACYDRAFT_217881) or (FRACYDRAFT_212206).
- 8 H+ [cytosol] + dioxygen [cytosol] + 4 a reduced c-type cytochrome [extracellular] => 4 H+ [extracellular] + 2 H2O [cytosol] + 4 an oxidized c-type cytochrome [extracellular]. cytochrome c oxidase subunit H, encoded by (FRACYDRAFT_267684) or (FRACYDRAFT_267145) or (FRACYDRAFT_206871 and FRACYDRAFT_265576) or (FRACYDRAFT_269002) or (FRACYDRAFT_145658).
- NADH [cytosol] + a ubiquinone [cytosol] + 5 H+ [cytosol] <=> 4 H+ [extracellular] + NAD+ [cytosol] + a ubiquinol [cytosol]. NADH-quinone oxidoreductase, encoded by (FRACYDRAFT_171138) or (FRACYDRAFT_261438) or (FRACYDRAFT_238009) or (FRACYDRAFT_268581) or (FRACYDRAFT_269458) or (FRACYDRAFT_211896) or (FRACYDRAFT_291502) or (FRACYDRAFT_170047) or (FRACYDRAFT_145259) or (FRACYDRAFT_278067) or (FRACYDRAFT_184447) or (FRACYDRAFT_273772) or (FRACYDRAFT_259027) or (FRACYDRAFT_211175) or (FRACYDRAFT_231923) or (FRACYDRAFT_183388) or (FRACYDRAFT_145023) or (FRACYDRAFT_234556) or (FRACYDRAFT_205063) or (FRACYDRAFT_191854) or (FRACYDRAFT_261438 and FRACYDRAFT_205063 and FRACYDRAFT_191160) or (FRACYDRAFT_191160) or (FRACYDRAFT_137231) or (FRACYDRAFT_188848) or (FRACYDRAFT_211610) or (FRACYDRAFT_179072) or (FRACYDRAFT_173760).
- a ubiquinone + succinate => a ubiquinol + fumarate in the cytosol. succinate dehydrogenase, encoded by (FRACYDRAFT_227880 and FRACYDRAFT_287448) or (FRACYDRAFT_173934) or (FRACYDRAFT_237199) or (FRACYDRAFT_271472) or (FRACYDRAFT_196661).

Genes: FRACYDRAFT_259539, FRACYDRAFT_271239, FRACYDRAFT_192057, FRACYDRAFT_173137, FRACYDRAFT_217881, FRACYDRAFT_212206, FRACYDRAFT_267684, FRACYDRAFT_267145, FRACYDRAFT_206871, FRACYDRAFT_265576, FRACYDRAFT_269002, FRACYDRAFT_145658, FRACYDRAFT_171138, FRACYDRAFT_261438, FRACYDRAFT_238009, FRACYDRAFT_268581, FRACYDRAFT_269458, FRACYDRAFT_211896, FRACYDRAFT_291502, FRACYDRAFT_170047, FRACYDRAFT_145259, FRACYDRAFT_278067, FRACYDRAFT_184447, FRACYDRAFT_273772, FRACYDRAFT_259027, FRACYDRAFT_211175, FRACYDRAFT_231923, FRACYDRAFT_183388, FRACYDRAFT_145023, FRACYDRAFT_234556, FRACYDRAFT_205063, FRACYDRAFT_191854, FRACYDRAFT_191160, FRACYDRAFT_137231, FRACYDRAFT_188848, FRACYDRAFT_211610, FRACYDRAFT_179072, FRACYDRAFT_173760, FRACYDRAFT_227880, FRACYDRAFT_287448, FRACYDRAFT_173934, FRACYDRAFT_237199, FRACYDRAFT_271472, FRACYDRAFT_196661

Subsystem: aerobic respiration I (cytochrome c)